L-cysteine biosynthesis in Salipaludibacillus keqinensis

Class: Amino-acid biosynthesis. Proteins placed by automatic annotation (unreviewed entries).

Sub-pathway: L-cysteine from L-serine
Step 1 of 2: serine O-acetyltransferase (EC 2.3.1.30). Genes: cysE (CR194_16620, A0A323TBY5)
  L-serine + acetyl-CoA = O-acetyl-L-serine + CoA [RHEA:24560]
Step 2 of 2: cysteine synthase (EC 2.5.1.47). Genes: cysK (CR194_19770, A0A323T6Q4), cysK (CR194_11735, A0A323TG47)
  O-acetyl-L-serine + hydrogen sulfide = L-cysteine + acetate [RHEA:14829]
